Pathway: Glycine, serine and threonine metabolism - Yersinia hibernica CFS1934
KEGG pathway yhi00260
Organism: Yersinia hibernica CFS1934 (Prokaryotes > Bacteria > Enterobacteria > Yersinia)
Genes are placed on KEGG's reference pathway by orthology. The organism may not use every step.
Class: Metabolism > Amino acid metabolism

Serine is derived from 3-phospho-D-glycerate, an intermediate of glycolysis, and glycine is derived from serine. Threonine is an essential amino acid, which animals cannot synthesize. In bacteria and plants, threonine is derived from aspartate.

## Threonine biosynthesis, aspartate => homoserine => threonine (module M00018, complete in this genome)
(1) L-Aspartate => 4-Phospho-L-aspartate. ATP + L-Aspartate <=> ADP + 4-Phospho-L-aspartate (R00480, EC 2.7.2.4). Catalysed by aspartate kinase: lysC (D5F51_20480); bifunctional aspartokinase / homoserine dehydrogenase 1: D5F51_03590; bifunctional aspartokinase / homoserine dehydrogenase 2: D5F51_00585.
(2) 4-Phospho-L-aspartate => L-Aspartate 4-semialdehyde. L-Aspartate 4-semialdehyde + Orthophosphate + NADP+ <=> 4-Phospho-L-aspartate + NADPH + H+ (R02291, EC 1.2.1.11). Catalysed by aspartate-semialdehyde dehydrogenase: asd (D5F51_21230).
(3) L-Aspartate 4-semialdehyde <=> L-Homoserine. L-Homoserine + NAD+ <=> L-Aspartate 4-semialdehyde + NADH + H+ (R01773, EC 1.1.1.3). Catalysed by bifunctional aspartokinase / homoserine dehydrogenase 1: D5F51_03590; bifunctional aspartokinase / homoserine dehydrogenase 2: D5F51_00585. Alternatively: L-Homoserine + NADP+ <=> L-Aspartate 4-semialdehyde + NADPH + H+ (R01775, EC 1.1.1.3). Catalysed by bifunctional aspartokinase / homoserine dehydrogenase 1: D5F51_03590; bifunctional aspartokinase / homoserine dehydrogenase 2: D5F51_00585.
(4) L-Homoserine => O-Phospho-L-homoserine. ATP + L-Homoserine <=> ADP + O-Phospho-L-homoserine (R01771, EC 2.7.1.39). Catalysed by homoserine kinase: D5F51_03595.
(5) O-Phospho-L-homoserine => L-Threonine. O-Phospho-L-homoserine + H2O <=> L-Threonine + Orthophosphate (R01466, EC 4.2.3.1). Catalysed by threonine synthase: D5F51_03600.

## Serine biosynthesis, glycerate-3P => serine (module M00020, complete in this genome)
(1) 3-Phospho-D-glycerate <=> 3-Phosphonooxypyruvate. 3-Phospho-D-glycerate + NAD+ <=> 3-Phosphonooxypyruvate + NADH + H+ (R01513, EC 1.1.1.95). Catalysed by D-3-phosphoglycerate dehydrogenase / 2-oxoglutarate reductase: D5F51_17725.
(2) 3-Phosphonooxypyruvate <=> O-Phospho-L-serine. O-Phospho-L-serine + 2-Oxoglutarate <=> 3-Phosphonooxypyruvate + L-Glutamate (R04173, EC 2.6.1.52). Catalysed by phosphoserine aminotransferase: serC (D5F51_06030).
(3) O-Phospho-L-serine => L-Serine. O-Phospho-L-serine + H2O <=> L-Serine + Orthophosphate (R00582, EC 3.1.3.3). Catalysed by phosphoserine phosphatase: D5F51_03225.

## Glycine cleavage system (module M00621, complete in this genome)
(1) Glycine + Lipoylprotein <=> [Protein]-S8-aminomethyldihydrolipoyllysine + CO2 (R03425, EC 1.4.4.2). Catalysed by glycine cleavage system P protein (glycine dehydrogenase): D5F51_17675.
(2) [Protein]-S8-aminomethyldihydrolipoyllysine + Tetrahydrofolate <=> Dihydrolipoylprotein + 5,10-Methylenetetrahydrofolate + Ammonia (R04125, EC 2.1.2.10). Catalysed by glycine cleavage system T protein (aminomethyltransferase): gcvT (D5F51_17685).
(3) Dihydrolipoylprotein => Lipoylprotein. Dihydrolipoylprotein + NAD+ <=> Lipoylprotein + NADH + H+ (R03815, EC 1.8.1.4). Catalysed by dihydrolipoyl dehydrogenase: D5F51_00665, lpdA (D5F51_04370).
(4) From the substrate of step 2: Glycine + Tetrahydrofolate => Ammonia + 5,10-Methylenetetrahydrofolate. Glycine + Tetrahydrofolate + NAD+ <=> 5,10-Methylenetetrahydrofolate + Ammonia + CO2 + NADH + H+ (R01221, EC 1.4.1.27). Catalysed by glycine cleavage system P protein (glycine dehydrogenase): D5F51_17675; dihydrolipoyl dehydrogenase: D5F51_00665, lpdA; glycine cleavage system T protein (aminomethyltransferase): gcvT; glycine cleavage system H protein: gcvH (D5F51_17680).

## Cysteine biosynthesis, homocysteine + serine => cysteine (module M00338, complete in this genome)
(1) L-Serine + L-Homocysteine => L-Cystathionine. L-Serine + L-Homocysteine <=> L-Cystathionine + H2O (R01290, EC 4.2.1.22). Catalysed by cystathionine beta-synthase: D5F51_05740.
(2) L-Cystathionine <=> L-Cysteine. L-Cystathionine + H2O <=> L-Cysteine + Ammonia + 2-Oxobutanoate (R01001, EC 4.4.1.1). Catalysed by cystathionine gamma-lyase: D5F51_05735.

## Further reactions
- Glycine <=> L-Serine. 5,10-Methylenetetrahydrofolate + Glycine + H2O <=> Tetrahydrofolate + L-Serine (R00945, EC 2.1.2.1). Catalysed by glycine hydroxymethyltransferase: D5F51_16270.
- L-Serine => Pyruvate. L-Serine <=> Pyruvate + Ammonia (R00220, EC 4.3.1.17, 4.3.1.19). Catalysed by L-serine dehydratase: D5F51_05750, D5F51_06960; threonine dehydratase: D5F51_22030, ilvA (D5F51_00810).
- L-Threonine <=> Glycine. L-Threonine <=> Glycine + Acetaldehyde (R00751, EC 4.1.2.48). Catalysed by threonine aldolase: D5F51_05880.
- Glycine <=> L-2-Amino-3-oxobutanoic acid. Acetyl-CoA + Glycine <=> CoA + L-2-Amino-3-oxobutanoic acid (R00371, EC 2.3.1.29). Catalysed by glycine C-acetyltransferase: kbl (D5F51_00375).
- Glycine <=> L-Allothreonine. L-Allothreonine <=> Glycine + Acetaldehyde (R06171, EC 4.1.2.48). Catalysed by threonine aldolase: D5F51_05880.
- L-Allothreonine => L-2-Amino-3-oxobutanoic acid. L-Allothreonine + NADP+ <=> L-2-Amino-3-oxobutanoic acid + NADPH + H+ (R10851, EC 1.1.1.381). Catalysed by 3-hydroxy acid dehydrogenase / malonic semialdehyde reductase: ydfG (D5F51_08760).
- L-Threonine => 2-Oxobutanoate. L-Threonine <=> 2-Oxobutanoate + Ammonia (R00996, EC 4.3.1.19). Catalysed by threonine dehydratase: D5F51_22030, ilvA.
- L-Threonine => L-2-Amino-3-oxobutanoic acid. L-Threonine + NAD+ <=> L-2-Amino-3-oxobutanoic acid + NADH + H+ (R01465, EC 1.1.1.103). Catalysed by threonine 3-dehydrogenase: D5F51_00380.
- L-Serine <=> D-Serine (R00589, EC 5.1.1.10). Catalysed by amino-acid racemase: D5F51_04955.
- D-Serine <=> Pyruvate. D-Serine <=> Pyruvate + Ammonia (R00221, EC 4.3.1.18). Catalysed by D-serine dehydratase: D5F51_14985.
- L-Serine => L-Cysteine. L-Serine + Hydrogen sulfide <=> L-Cysteine + H2O (R00891, EC 4.2.1.22). Catalysed by cystathionine beta-synthase: D5F51_05740.
- L-Serine => Phosphatidylserine. CDP-diacylglycerol + L-Serine <=> CMP + Phosphatidylserine (R01800, EC 2.7.8.8). Catalysed by CDP-diacylglycerol---serine O-phosphatidyltransferase: D5F51_14515.
- L-Serine => L-Tryptophan. L-Serine + Indoleglycerol phosphate <=> L-Tryptophan + D-Glyceraldehyde 3-phosphate + H2O (R02722, EC 4.2.1.20). Catalysed by tryptophan synthase alpha chain: D5F51_09205; tryptophan synthase beta chain: trpB (D5F51_09200).
- D-Glycerate <=> Hydroxypyruvate. D-Glycerate + NAD+ <=> Hydroxypyruvate + NADH + H+ (R01388, EC 1.1.1.81). Catalysed by glyoxylate/hydroxypyruvate/2-ketogluconate reductase: ghrB (D5F51_21980); glyoxylate/hydroxypyruvate reductase: ghrA (D5F51_09790).
- D-Glycerate <=> Hydroxypyruvate. D-Glycerate + NADP+ <=> Hydroxypyruvate + NADPH + H+ (R01392, EC 1.1.1.79, 1.1.1.81). Catalysed by glyoxylate/hydroxypyruvate/2-ketogluconate reductase: ghrB; glyoxylate/hydroxypyruvate reductase: ghrA.
- D-Glycerate => 2-Phospho-D-glycerate. D-Glycerate + ATP <=> 2-Phospho-D-glycerate + ADP (R08572, EC 2.7.1.165). Catalysed by glycerate 2-kinase: D5F51_01970.
- 2-Phospho-D-glycerate <=> 3-Phospho-D-glycerate (R01518, EC 5.4.2.11, 5.4.2.12). Catalysed by 2,3-bisphosphoglycerate-dependent phosphoglycerate mutase: D5F51_12565; 2,3-bisphosphoglycerate-independent phosphoglycerate mutase: D5F51_00395; 2,3-bisphosphoglycerate-dependent phosphoglycerate mutase: gpmB (D5F51_03565).

## Modules complete in this genome
- Serine biosynthesis, glycerate-3P => serine (M00020)
- Cysteine biosynthesis, homocysteine + serine => cysteine (M00338)
- Threonine biosynthesis, aspartate => homoserine => threonine (M00018)
- Glycine cleavage system (M00621)
